Organism: Shewanella fodinae. Proteins placed by automatic annotation (unreviewed entries).

Sub-pathway: glycine from L-threonine
Step 1 of 2: L-threonine 3-dehydrogenase (EC 1.1.1.103). Genes: tdh (EDC91_105134, A0A4R2FMA1)
  L-threonine + NAD(+) = (2S)-2-amino-3-oxobutanoate + NADH + H(+) [RHEA:13161]
Step 2 of 2: glycine C-acetyltransferase (EC 2.3.1.29). Genes: kbl (EDC91_105133, A0A4R2FDQ6)
  glycine + acetyl-CoA = (2S)-2-amino-3-oxobutanoate + CoA [RHEA:20736]

Pathway: L-threonine degradation via oxydo-reductase pathway (amino-acid degradation) in Shewanella fodinae.
